Organism: Ovis aries

Receptors in cell-cell communication lists:
1. CD44: listed by ConnectomeDB2025; inferred from the human pair; PMID 29519253
2. EGFR: listed by ConnectomeDB2025; inferred from the human pair; PMID 33706413
3. GPR39: listed by ConnectomeDB2025; inferred from the human pair; PMID 39455836

Ligand: GPNMB